# Glycerophospholipid metabolism - Penicillium psychrofluorescens
KEGG pathway ppsf00564
Organism: Penicillium psychrofluorescens (Eukaryotes > Fungi > Ascomycetes > Eurotiomycetes)
Derived from the reference map by orthology, which does not show that the pathway is active here.
Only part of this genome's gene assignments is listed here.
Class: Metabolism > Lipid metabolism

[Phosphatidylcholine (PC) biosynthesis, PE => PC (module M00091, complete in this genome)]
Step 1: Phosphatidylethanolamine => Phosphatidyl-N-methylethanolamine. S-Adenosyl-L-methionine + Phosphatidylethanolamine <=> S-Adenosyl-L-homocysteine + Phosphatidyl-N-methylethanolamine (R02056, EC 2.1.1.17). Catalysed by phosphatidylethanolamine/phosphatidyl-N-methylethanolamine N-methyltransferase: PFLUO_LOCUS7771 (300793975); phosphatidylethanolamine N-methyltransferase: PFLUO_LOCUS7609 (300793795).
Step 2: Phosphatidyl-N-methylethanolamine => Phosphatidyl-N-dimethylethanolamine. S-Adenosyl-L-methionine + Phosphatidyl-N-methylethanolamine <=> S-Adenosyl-L-homocysteine + Phosphatidyl-N-dimethylethanolamine (R03424, EC 2.1.1.71). Catalysed by phosphatidylethanolamine/phosphatidyl-N-methylethanolamine N-methyltransferase: PFLUO_LOCUS7771.
Step 3: Phosphatidyl-N-dimethylethanolamine => Phosphatidylcholine. S-Adenosyl-L-methionine + Phosphatidyl-N-dimethylethanolamine <=> S-Adenosyl-L-homocysteine + Phosphatidylcholine (R01320, EC 2.1.1.71). Catalysed by phosphatidylethanolamine/phosphatidyl-N-methylethanolamine N-methyltransferase: PFLUO_LOCUS7771.

[Phosphatidylethanolamine (PE) biosynthesis, ethanolamine => PE (module M00092, complete in this genome)]
Step 1: Ethanolamine => Ethanolamine phosphate. ATP + Ethanolamine <=> ADP + Ethanolamine phosphate (R01468, EC 2.7.1.82). Catalysed by ethanolamine kinase: PFLUO_LOCUS5227 (300791149).
Step 2: Ethanolamine phosphate => CDP-ethanolamine. CTP + Ethanolamine phosphate <=> Diphosphate + CDP-ethanolamine (R02038, EC 2.7.7.14). Catalysed by ethanolamine-phosphate cytidylyltransferase: PFLUO_LOCUS8444 (300794723).
Step 3: CDP-ethanolamine => Phosphatidylethanolamine. CDP-ethanolamine + 1,2-Diacyl-sn-glycerol <=> CMP + Phosphatidylethanolamine (R02057, EC 2.7.8.1). Catalysed by ethanolaminephosphotransferase: PFLUO_LOCUS2073 (300787646), PFLUO_LOCUS688 (300792984).

[Phosphatidylcholine (PC) biosynthesis, choline => PC (module M00090, partly present)]
Step 1: Choline => Choline phosphate. ATP + Choline <=> ADP + Choline phosphate (R01021, EC 2.7.1.32). Catalysed by choline kinase: PFLUO_LOCUS1091 (300786555), PFLUO_LOCUS3647 (300789394), PFLUO_LOCUS9376 (300795758).
Step 2: Choline phosphate => CDP-choline. CTP + Choline phosphate <=> Diphosphate + CDP-choline (R01890, EC 2.7.7.15). Catalysed by choline-phosphate cytidylyltransferase: PFLUO_LOCUS7799 (300794005).
Step 3: CDP-choline => Phosphatidylcholine. Reaction R01321.

[Further reactions]
- Phosphatidylserine => Phosphatidylethanolamine. Phosphatidylserine <=> Phosphatidylethanolamine + CO2 (R02055, EC 4.1.1.65). Catalysed by phosphatidylserine decarboxylase: PFLUO_LOCUS1097 (300786561), PFLUO_LOCUS2129 (300787708), PFLUO_LOCUS3448 (300789173).
- Phosphatidylcholine => Phosphatidate. Phosphatidylcholine + H2O <=> Phosphatidate + Choline (R01310, EC 3.1.4.4). Catalysed by phospholipase D1/2: pld2 (300793725), pld3 (300794385), pldA (300794610).
- Phosphatidate => 1,2-Diacyl-sn-glycerol. Phosphatidate + H2O <=> 1,2-Diacyl-sn-glycerol + Orthophosphate (R02239, EC 3.1.3.4). Catalysed by phosphatidate phosphatase LPIN: PFLUO_LOCUS1026 (300786483); diacylglycerol diphosphate phosphatase / phosphatidate phosphatase: PFLUO_LOCUS4122 (300789923), PFLUO_LOCUS7883 (300794099).
- 1,2-Diacyl-sn-glycerol => Diacylglycerylhomoserine. 1,2-Diacyl-sn-glycerol + S-Adenosyl-L-methionine <=> Diacylglycerylhomoserine + 5'-Methylthioadenosine (R09072). Catalysed by betaine lipid synthase: PFLUO_LOCUS3900 (300789676).
- Diacylglycerylhomoserine => Diacylglyceryl-N,N,N-trimethylhomoserine. Diacylglycerylhomoserine + 3 S-Adenosyl-L-methionine <=> Diacylglyceryl-N,N,N-trimethylhomoserine + 3 S-Adenosyl-L-homocysteine (R09073). Catalysed by betaine lipid synthase: PFLUO_LOCUS3900.
- 1,2-Diacyl-sn-glycerol => Phosphatidate. CTP + 1,2-Diacyl-sn-glycerol <=> CDP + Phosphatidate (R09944, EC 2.7.1.174). Catalysed by diacylglycerol kinase (CTP): PFLUO_LOCUS1676 (300787204).
- Phosphatidylcholine => Choline phosphate + 1,2-Diacyl-sn-glycerol. Phosphatidylcholine + H2O <=> 1,2-Diacyl-sn-glycerol + Choline phosphate (R01312, EC 3.1.4.3). Catalysed by phospholipase C: PFLUO_LOCUS1094 (300786558), PFLUO_LOCUS596 (300791962), PFLUO_LOCUS9594 (300796000).
- Phosphatidylcholine => 1-Acyl-sn-glycero-3-phosphocholine. Phosphatidylcholine + H2O <=> 1-Acyl-sn-glycero-3-phosphocholine + Fatty acid (R01315, EC 3.1.1.4). Catalysed by TAG lipase / steryl ester hydrolase / phospholipase A2 / LPA acyltransferase: PFLUO_LOCUS7952 (300794176); cytosolic phospholipase A2: PFLUO_LOCUS4020 (300789810).
- 1-Acyl-sn-glycero-3-phosphocholine => Phosphatidylcholine. Acyl-CoA + 1-Acyl-sn-glycero-3-phosphocholine <=> CoA + Phosphatidylcholine (R01318, EC 2.3.1.23). Catalysed by lysophospholipid acyltransferase: PFLUO_LOCUS3121 (300788811).
- 1-Acyl-sn-glycero-3-phosphocholine => sn-Glycero-3-phosphocholine. 1-Acyl-sn-glycero-3-phosphocholine + H2O <=> sn-Glycero-3-phosphocholine + Fatty acid (R02746, EC 3.1.1.5). Catalysed by lysophospholipid hydrolase: nte1 (300791832).
- sn-Glycerol 3-phosphate <=> Glycerone phosphate. sn-Glycerol 3-phosphate + NAD+ <=> Glycerone phosphate + NADH + H+ (R00842, EC 1.1.1.8). Catalysed by glycerol-3-phosphate dehydrogenase (NAD+): PFLUO_LOCUS163 (300787153).
- Acylglycerone phosphate => 1-Acyl-sn-glycerol 3-phosphate. 1-Acyl-sn-glycerol 3-phosphate + NADP+ <=> Acylglycerone phosphate + NADPH + H+ (R02756, EC 1.1.1.101). Catalysed by 1-acylglycerone phosphate reductase: PFLUO_LOCUS3605 (300789348).
- 1-Acyl-sn-glycerol 3-phosphate => Phosphatidate. Phosphatidate + CoA <=> 1-Acyl-sn-glycerol 3-phosphate + Acyl-CoA (R02241, EC 2.3.1.51). Catalysed by lysophosphatidate acyltransferase: PFLUO_LOCUS9450 (300795841); lysophospholipid acyltransferase: PFLUO_LOCUS3121; TAG lipase / steryl ester hydrolase / phospholipase A2 / LPA acyltransferase: PFLUO_LOCUS7952; 1-acylglycerol-3-phosphate O-acyltransferase: PFLUO_LOCUS2261 (300787855).
- sn-Glycerol 3-phosphate <=> Glycerone phosphate. sn-Glycerol 3-phosphate + FAD <=> Glycerone phosphate + FADH2 (R00848, EC 1.1.5.3). Catalysed by glycerol-3-phosphate dehydrogenase: PFLUO_LOCUS4228 (300790040).
- sn-Glycerol 3-phosphate => 1-Acyl-sn-glycerol 3-phosphate. sn-Glycerol 3-phosphate + Acyl-CoA <=> 1-Acyl-sn-glycerol 3-phosphate + CoA (R00851, EC 2.3.1.15). Catalysed by glycerol-3-phosphate O-acyltransferase / dihydroxyacetone phosphate acyltransferase: PFLUO_LOCUS5925 (300791924), PFLUO_LOCUS9011 (300795354).
- 2-Acyl-sn-glycero-3-phosphocholine => sn-Glycero-3-phosphocholine. 2-Acyl-sn-glycero-3-phosphocholine + H2O <=> sn-Glycero-3-phosphocholine + Fatty acid (R02747, EC 3.1.1.5). Catalysed by lysophospholipid hydrolase: nte1.
- Phosphatidylethanolamine => Phosphatidate. Phosphatidylethanolamine + H2O <=> Ethanolamine + Phosphatidate (R02051, EC 3.1.4.4). Catalysed by phospholipase D1/2: pld2, pld3, pldA.
- Phosphatidylethanolamine => Ethanolamine phosphate + 1,2-Diacyl-sn-glycerol. Phosphatidylethanolamine + H2O <=> 1,2-Diacyl-sn-glycerol + Ethanolamine phosphate (R02052, EC 3.1.4.3). Catalysed by phospholipase C: PFLUO_LOCUS1094, PFLUO_LOCUS596, PFLUO_LOCUS9594.
- Phosphatidylethanolamine => 1-Acyl-sn-glycero-3-phosphoethanolamine. Phosphatidylethanolamine + H2O <=> 1-Acyl-sn-glycero-3-phosphoethanolamine + Fatty acid (R02053, EC 3.1.1.4). Catalysed by TAG lipase / steryl ester hydrolase / phospholipase A2 / LPA acyltransferase: PFLUO_LOCUS7952; cytosolic phospholipase A2: PFLUO_LOCUS4020.
- 1-Acyl-sn-glycero-3-phosphoethanolamine => sn-Glycero-3-phosphoethanolamine. 1-Acyl-sn-glycero-3-phosphoethanolamine + H2O <=> Fatty acid + sn-Glycero-3-phosphoethanolamine (R03416, EC 3.1.1.5). Catalysed by lysophospholipid hydrolase: nte1.
- 1-Acyl-sn-glycero-3-phosphoethanolamine => Phosphatidylethanolamine. Phosphatidylethanolamine + CoA <=> 1-Acyl-sn-glycero-3-phosphoethanolamine + Acyl-CoA (R04480, EC 2.3.1.23). Catalysed by lysophospholipid acyltransferase: PFLUO_LOCUS3121.
- 2-Acyl-sn-glycero-3-phosphoethanolamine => sn-Glycero-3-phosphoethanolamine. 2-Acyl-sn-glycero-3-phosphoethanolamine + H2O <=> Fatty acid + sn-Glycero-3-phosphoethanolamine (R03417, EC 3.1.1.5). Catalysed by lysophospholipid hydrolase: nte1.
- CDP-diacylglycerol => Phosphatidylglycerophosphate. CDP-diacylglycerol + sn-Glycerol 3-phosphate <=> CMP + Phosphatidylglycerophosphate (R01801, EC 2.7.8.5). Catalysed by CDP-diacylglycerol---glycerol-3-phosphate 3-phosphatidyltransferase: PFLUO_LOCUS6066 (300792081).
- Phosphatidylglycerophosphate => Phosphatidylglycerol. Phosphatidylglycerophosphate + H2O <=> Phosphatidylglycerol + Orthophosphate (R02029, EC 3.1.3.27). Catalysed by phosphatidylglycerophosphatase: PFLUO_LOCUS6675 (300792757).
- Phosphatidylglycerol => 1,2-Diacyl-sn-glycerol + 1,2-Diacyl-sn-glycerol. Phosphatidylglycerol + H2O <=> 1,2-Diacyl-sn-glycerol + sn-Glycerol 3-phosphate (R02027, EC 3.1.4.3, 3.1.4.-). Catalysed by phospholipase C: PFLUO_LOCUS1094, PFLUO_LOCUS596, PFLUO_LOCUS9594; phosphatidylglycerol phospholipase C: PFLUO_LOCUS7091 (300793220).
- CDP-diacylglycerol + Phosphatidylglycerol => Cardiolipin. Phosphatidylglycerol + CDP-diacylglycerol <=> Cardiolipin + CMP (R02030, EC 2.7.8.41). Catalysed by cardiolipin synthase (CMP-forming): PFLUO_LOCUS2501 (300788122).
- Cardiolipin => Monolysocardiolipin. Cardiolipin + H2O <=> Monolysocardiolipin + Fatty acid (R09038, EC 3.1.1.-). Catalysed by cardiolipin-specific phospholipase: PFLUO_LOCUS7015 (300793136).
- Monolysocardiolipin => Cardiolipin. Acyl-CoA + Monolysocardiolipin <=> CoA + Cardiolipin (R09037, EC 2.3.1.-). Catalysed by monolysocardiolipin acyltransferase: PFLUO_LOCUS2315 (300787915).
- CDP-diacylglycerol => 1-Phosphatidyl-D-myo-inositol. CDP-diacylglycerol + myo-Inositol <=> CMP + 1-Phosphatidyl-D-myo-inositol (R01802, EC 2.7.8.11). Catalysed by CDP-diacylglycerol--inositol 3-phosphatidyltransferase: PFLUO_LOCUS1075 (300786537).
- 1-Acylglycerophosphoinositol => 1-Phosphatidyl-D-myo-inositol. Acyl-CoA + 1-Acylglycerophosphoinositol <=> CoA + 1-Phosphatidyl-D-myo-inositol (R09034, EC 2.3.1.-). Catalysed by lysophospholipid acyltransferase: PFLUO_LOCUS3121.
- 1-Acyl-sn-glycero-3-phosphoserine => Phosphatidylserine. Acyl-CoA + 1-Acyl-sn-glycero-3-phosphoserine <=> CoA + Phosphatidylserine (R09035, EC 2.3.1.-). Catalysed by lysophospholipid acyltransferase: PFLUO_LOCUS3121.
- 1-Acyl-sn-glycero-3-phosphoglycerol => Phosphatidylglycerol. Acyl-CoA + 1-Acyl-sn-glycero-3-phosphoglycerol <=> CoA + Phosphatidylglycerol (R09036, EC 2.3.1.-). Catalysed by lysophospholipid acyltransferase: PFLUO_LOCUS3121.

[Other genes on the map]
- PFLUO_LOCUS7919 (300794139): lysophospholipase [K13333; EC 3.1.1.5]
- plb2 (300795819): lysophospholipase [K13333; EC 3.1.1.5]

[Modules complete in this genome]
- Phosphatidylcholine (PC) biosynthesis, PE => PC (M00091)
- Phosphatidylethanolamine (PE) biosynthesis, ethanolamine => PE (M00092)
- Phosphatidylethanolamine (PE) biosynthesis, PA => PS => PE (M00093)
